Phenylalanine metabolism in Scandinavium goeteborgense
Subsystem of 1851514.13 (emmamglass/ProbioticsAndWomensHealth), a genome-scale metabolic model of Scandinavium goeteborgense. It holds 23 reactions and 43 genes.
The model file names no subsystems; reactions are grouped by the subsystem or pathway that their identifiers have in BiGG, VMH, KEGG or MetaCyc, so a group may be only a fragment of its pathway.
The model names genes by KEGG entries, such as sgoe:A8O29_012335. These are probably homologs, not this organism's own genes.

- 2-Oxepin-2(3H)-ylideneacetyl-CoA + H2O ⇌ (5Z)-3,8-dioxooct-5-enoyl-CoA in the cytosol. 2-oxepin-2(3H)-ylideneacetyl-CoA hydrolyase (EC 3.3.2.12, 3.7.1.16), encoded by sgoe:A8O29_012335.
- (5Z)-3,8-dioxooct-5-enoyl-CoA + H2O + NADP ⇌ (5Z)-7-carboxy-3-oxohept-5-enoyl-CoA + NADPH + 2 H+ in the cytosol. 3-Oxo-5,6-Dehydrosuberyl-Coa Semialdehyde:Nadp+ Oxidoreductase (EC 1.17.1.7, 1.2.1.91), encoded by sgoe:A8O29_012335.
- CoA + (5Z)-7-carboxy-3-oxohept-5-enoyl-CoA ⇌ 5-Carboxy-2-pentenoyl-CoA + Acetyl-CoA in the cytosol. 3-oxo-5,6-dehydrosuberyl-CoA thiolase (EC 2.3.1.16), encoded by sgoe:A8O29_012285 or sgoe:A8O29_012300.
- Acetyl-CoA + Succinyl-CoA ⇌ 3-Oxoadipyl-CoA + CoA in the cytosol. Succinyl-CoA:acetyl-CoA C-acyltransferase (EC 2.3.1.-, 2.3.1.16, 2.3.1.174), encoded by sgoe:A8O29_006800 or sgoe:A8O29_012285 or sgoe:A8O29_010830 or sgoe:A8O29_021495.
- (3S)-3-Hydroxyadipyl-CoA + NAD ⇌ NADH + H+ + 3-Oxoadipyl-CoA in the cytosol. 3-Hydroxyadipyl-Coa Dehydrogenase (EC 1.1.1.157, 1.1.1.35), encoded by sgoe:A8O29_012295 or sgoe:A8O29_006805 or sgoe:A8O29_021490.
- NAD + CoA + Acetaldehyde ⇌ NADH + Acetyl-CoA + H+ in the cytosol. Acetaldehyde Dehydrogenase (Acetylating) (EC 1.2.1.10), encoded by sgoe:A8O29_009995.
- (3S)-3-Hydroxyadipyl-CoA ⇌ H2O + 5-Carboxy-2-pentenoyl-CoA in the cytosol. 2,3-Dehydroadipyl-Coa Hydratase (EC 4.2.1.17), encoded by sgoe:A8O29_006805 or dex:HWD60_13890 or sgoe:A8O29_021490 or sgoe:A8O29_012305.
- L-Glutamate + Phenylpyruvate ⇌ 2-Oxoglutarate + L-Phenylalanine in the cytosol. Phenylalanine Transaminase (EC 2.6.1.1, 2.6.1.5, 2.6.1.57), encoded by mdv:C5Q96_00430 or sgoe:A8O29_021030 or sgoe:A8O29_008205 or sgoe:A8O29_014905.
- L-Phenylalanine + H+ → Phenethylamine + CO2 in the cytosol. L-Phenylalanine Carboxy-Lyase (Phenylethylamine-Forming) (EC 4.1.1.28, 4.1.1.53), encoded by mag:amb2852.
- H2O + O2 + Phenethylamine → NH3 + H2O2 + alpha-Tolualdehyde in the cytosol. Aminephen-Rxn.P (EC 1.4.3.21, 1.4.3.4, 1.4.3.6), encoded by sgoe:A8O29_012340.
- alpha-Tolualdehyde + H2O + NAD ⇌ NADH + H+ + PACT in the cytosol. Aldehyde Dehydrogenase (Phenylacetaldehyde, Nad) (EC 1.2.1.39, 1.2.1.5), encoded by sgoe:A8O29_012365.
- PACT + ATP + CoA → PPi + AMP + 2 H+ + Phenylacetyl-CoA in the cytosol. Phenylacetate-Coa Ligase (EC 6.2.1.30), encoded by dba:Dbac_1405 or dwd:DSCW_47150 or dalk:DSCA_28400 or dov:DSCO28_35770 or sgoe:A8O29_012280.
- Phenylacetyl-CoA + NADPH + O2 + H+ → 2-(1,2-Epoxy-1,2-dihydrophenyl)acetyl-CoA + H2O + NADP in the cytosol. Phenylacetyl-Coa:Oxygen Oxidoreductase (1,2-Epoxidizing) (EC 1.14.13.149), encoded by xya:ET471_16240 or sgoe:A8O29_012315 or sgoe:A8O29_012310 or sgoe:A8O29_012330 or sgoe:A8O29_012320 or pob:LPB03_08155 or sgoe:A8O29_012325.
- H2O + 2 Chinone + Phenylacetyl-CoA ⇌ Phenylglyoxylyl-CoA + 2 Quinol in the cytosol. phenylacetyl-CoA:quinone oxidoreductase (EC 1.17.5.1), encoded by azd:CDA09_15515.
- H2O + Phenylglyoxylyl-CoA → CoA + H+ + Benzoylformate in the cytosol. phenylglyoxylyl-CoA hydrolase (EC 3.1.2.25), encoded by azd:CDA09_15515.
- H2O + Phenylacetyl-CoA → 2-phenylacetate + CoA + H+ in the cytosol. R09840 (EC 3.1.2.-), encoded by sgoe:A8O29_012290.
- 2-Phenylacetamide + H2O + H+ ⇌ NH3 + PACT in the cytosol. 2-phenylacetamide amidohydrolase (EC 3.5.1.4), encoded by sgoe:A8O29_009725 or lax:APT61_12770 or lagg:B0E33_10030 or fri:FraEuI1c_4979.
- O2 + L-Phenylalanine → H2O + CO2 + 2-Phenylacetamide in the cytosol. L-Phenylalanine:Oxygen Oxidoreductase (Decarboxylating) (EC 1.11.1.21, 1.11.1.7, 1.13.12.9), encoded by sgoe:A8O29_021990.
- O2 + Phenylpyruvate → 2-Hydroxyphenylacetate + CO2 in the cytosol. Phenylpyruvate Dioxygenase (EC 1.13.11.27), encoded by sgoe:A8O29_010330.
- Hippurate + H2O ⇌ Benzoate + Glycine in the cytosol. N-Benzoylglycine amidohydrolase (EC 3.5.1.32), encoded by sgoe:A8O29_012940 or rle:pRL100225.
- (E)-Cinnamate + NADH + H+ ⇌ Phenylpropanoate + NAD in the cytosol. Phenylpropanoate:NAD+ delta2-oxidoreductase (EC 1.3.1.31), encoded by gsn:YC6258_02236.
- Caffeoyl-CoA + S-Adenosyl-L-methionine ⇌ Feruloyl-CoA + S-Adenosyl-homocysteine + H+ in the cytosol. Caffeoyl-CoA O-methyltransferase (EC 2.1.1.104), encoded by rrs:RoseRS_2965.
- 2-Oxepin-2(3H)-ylideneacetyl-CoA → 2-(1,2-Epoxy-1,2-dihydrophenyl)acetyl-CoA in the cytosol. 2-(1,2-Epoxy-1,2-Dihydrophenyl)Acetyl-Coa Isomerase (EC 5.3.3.18), encoded by sgoe:A8O29_012300.

Genes: xya:ET471_16240, sgoe:A8O29_012315, sgoe:A8O29_012310, sgoe:A8O29_012330, sgoe:A8O29_012320, pob:LPB03_08155, sgoe:A8O29_012325, dba:Dbac_1405, dwd:DSCW_47150, dalk:DSCA_28400, dov:DSCO28_35770, sgoe:A8O29_012280, sgoe:A8O29_006800, sgoe:A8O29_012285, sgoe:A8O29_010830, sgoe:A8O29_021495, sgoe:A8O29_012335, sgoe:A8O29_012295, sgoe:A8O29_006805, sgoe:A8O29_021490, sgoe:A8O29_012300, mdv:C5Q96_00430, sgoe:A8O29_021030, sgoe:A8O29_008205, sgoe:A8O29_014905, dex:HWD60_13890, sgoe:A8O29_012305, sgoe:A8O29_010330, sgoe:A8O29_012940, rle:pRL100225, azd:CDA09_15515, gsn:YC6258_02236, sgoe:A8O29_009995, mag:amb2852, sgoe:A8O29_009725, lax:APT61_12770, lagg:B0E33_10030, fri:FraEuI1c_4979, rrs:RoseRS_2965, sgoe:A8O29_012290, sgoe:A8O29_012365, sgoe:A8O29_021990, sgoe:A8O29_012340